L-phenylalanine degradation in Cupriavidus necator H16

Class: Amino-acid degradation. Proteins placed by automatic annotation (unreviewed entries).

Sub-pathway: acetoacetate and fumarate from L-phenylalanine
Step 1 of 6: phenylalanine 4-monooxygenase (EC 1.14.16.1). Genes: phhA (H16_A3678, Q0K5I6)
  (6R)-L-erythro-5,6,7,8-tetrahydrobiopterin + L-phenylalanine + O2 = (4aS,6R)-4a-hydroxy-L-erythro-5,6,7,8-tetrahydrobiopterin + L-tyrosine [RHEA:20273]

Not placed at a step:
Other members. Genes: fahA (H16_B1670, Q0K0L9)
